A KEGG organism pathway
Organism: Mandrillus leucophaeus (drill) (Eukaryotes > Animals > Mammals > Primates)
The steps and any description are KEGG's general ones. This genome's genes are matched to them by orthology.

Interactions and regulation (reference wiring, genes placed by orthology)
NFS1/105530518 [iscS] activates TST/MPST.
TST/MPST activates MOCS3.
CTU1 activates CTU2.
NFS1/105530518 [iscS] activates MOCS3.
URM1 activates MOCS3.
MOCS2 binds MOCS3.

Genes
TST (105538909): thiosulfate sulfurtransferase [K01011; EC 2.8.1.1, 2.8.1.2]
MPST (105538910): 3-mercaptopyruvate sulfurtransferase [K01011; EC 2.8.1.1, 2.8.1.2]
MOCS2 (105552099): molybdopterin synthase catalytic subunit [K03635; EC 2.8.1.12]
105530518: cysteine desulfurase [K04487; EC 2.8.1.7]
NFS1 (105533865): cysteine desulfurase, mitochondrial [K04487; EC 2.8.1.7]
MOCS3 (105548958): adenylyltransferase and sulfurtransferase MOCS3 [K11996; EC 2.7.7.80, 2.8.1.11]
URM1 (105545087): ubiquitin-related modifier 1 isoform X1 [K12161]
CTU1 (105528991): cytoplasmic tRNA 2-thiolation protein 1 [K14168; EC 2.7.7.-]
CTU2 (105533408): cytoplasmic tRNA 2-thiolation protein 2 [K14169]

This pathway is Sulfur relay system - Mandrillus leucophaeus (drill).
KEGG pathway mleu04122
Class: Genetic Information Processing > Folding, sorting and degradation
